# Tryptophan metabolism - Dyella caseinilytica
KEGG pathway dcs00380
Organism: Dyella caseinilytica (Prokaryotes > Bacteria > other Gammaproteobacteria > Dyella)
Genes are placed on KEGG's reference pathway by orthology. The organism may not use every step.
Class: Metabolism > Amino acid metabolism

Tryptophan metabolism, tryptophan => kynurenine => 2-aminomuconate (module M00038, partly present):
Step 1: L-Tryptophan => L-Formylkynurenine. L-Tryptophan + Oxygen <=> L-Formylkynurenine (R00678, EC 1.13.11.11). Catalysed by tryptophan 2,3-dioxygenase: ISN74_16100.
Step 2: L-Formylkynurenine => L-Kynurenine. Reaction R01959. No gene is listed for this step.
Step 3: L-Kynurenine => 3-Hydroxy-L-kynurenine. L-Kynurenine + Oxygen + NADPH + H+ <=> 3-Hydroxy-L-kynurenine + NADP+ + H2O (R01960, EC 1.14.13.9). Catalysed by kynurenine 3-monooxygenase: ISN74_06535.
Step 4: 3-Hydroxy-L-kynurenine => 3-Hydroxyanthranilate. 3-Hydroxy-L-kynurenine + H2O <=> 3-Hydroxyanthranilate + L-Alanine (R02668, EC 3.7.1.3). Catalysed by kynureninase: kynU (ISN74_04920).
Step 5: 3-Hydroxyanthranilate => 2-Amino-3-carboxymuconate semialdehyde. 3-Hydroxyanthranilate + Oxygen <=> 2-Amino-3-carboxymuconate semialdehyde (R02665, EC 1.13.11.6). Catalysed by 3-hydroxyanthranilate 3,4-dioxygenase: ISN74_10920.
Step 6: 2-Amino-3-carboxymuconate semialdehyde => 2-Aminomuconate semialdehyde. 2-Amino-3-carboxymuconate semialdehyde <=> 2-Aminomuconate semialdehyde + CO2 (R04323, EC 4.1.1.45). Catalysed by aminocarboxymuconate-semialdehyde decarboxylase: ISN74_04930.
Step 7: 2-Aminomuconate semialdehyde => 2-Aminomuconate. 2-Aminomuconate semialdehyde + NAD+ + H2O <=> 2-Aminomuconate + H+ + NADH (R03889, EC 1.2.1.32). Catalysed by aminomuconate-semialdehyde/2-hydroxymuconate-6-semialdehyde dehydrogenase: ISN74_04660.

Further reactions:
  3-Hydroxyanthranilate => Cinnavalininate. 2 3-Hydroxyanthranilate + 4 Oxygen <=> Cinnavalininate + 2 Superoxide + 2 Hydrogen peroxide + 2 H+ (R02670, EC 1.11.1.21, 1.11.1.6). Catalysed by catalase: ISN74_09435, ISN74_11540; catalase-peroxidase: katG (ISN74_13255).
  (Indol-3-yl)acetamide => Indole-3-acetate. (Indol-3-yl)acetamide + H2O <=> Indole-3-acetate + Ammonia (R03096, EC 3.5.1.4). Catalysed by amidase: ISN74_14295.
  L-Formylkynurenine => Formylanthranilate. L-Formylkynurenine + H2O <=> Formylanthranilate + L-Alanine (R03936, EC 3.7.1.3). Catalysed by kynureninase: kynU.
  L-Kynurenine => Anthranilate. L-Kynurenine + H2O <=> Anthranilate + L-Alanine (R00987, EC 3.7.1.3). Catalysed by kynureninase: kynU.
  3-Hydroxykynurenamine => 4,8-Dihydroxyquinoline. 3-Hydroxykynurenamine + Oxygen <=> 4,8-Dihydroxyquinoline + Ammonia + Hydrogen peroxide (R04907, EC 1.4.3.4). Catalysed by monoamine oxidase: ISN74_03525, ISN74_17030.
  2-Oxoadipate => Glutaryl-CoA. 2-Oxoadipate + CoA + NAD+ <=> Glutaryl-CoA + CO2 + NADH + H+ (R01933, EC 1.2.1.-). Catalysed by dihydrolipoyl dehydrogenase: lpdA (ISN74_07095), lpdA (ISN74_17145); 2-oxoglutarate dehydrogenase E2 component (dihydrolipoamide succinyltransferase): odhB (ISN74_07100).
  Glutaryl-CoA => Crotonoyl-CoA. Glutaryl-CoA + Electron-transferring flavoprotein <=> Crotonoyl-CoA + Reduced electron-transferring flavoprotein + CO2 (R02488, EC 1.3.8.6). Catalysed by glutaryl-CoA dehydrogenase: ISN74_12430.
  Crotonoyl-CoA => (S)-3-Hydroxybutanoyl-CoA. (S)-3-Hydroxybutanoyl-CoA <=> Crotonoyl-CoA + H2O (R03026, EC 4.2.1.17). Catalysed by 3-hydroxyacyl-CoA dehydrogenase / enoyl-CoA hydratase / 3-hydroxybutyryl-CoA epimerase: ISN74_07390.
  (S)-3-Hydroxybutanoyl-CoA => Acetoacetyl-CoA. (S)-3-Hydroxybutanoyl-CoA + NAD+ <=> Acetoacetyl-CoA + NADH + H+ (R01975, EC 1.1.1.35). Catalysed by 3-hydroxyacyl-CoA dehydrogenase / enoyl-CoA hydratase / 3-hydroxybutyryl-CoA epimerase: ISN74_07390.
  Acetoacetyl-CoA => Acetyl-CoA. 2 Acetyl-CoA <=> CoA + Acetoacetyl-CoA (R00238, EC 2.3.1.9). Catalysed by acetyl-CoA C-acetyltransferase: ISN74_00430, ISN74_05030.
  2-Aminomuconate => gamma-Oxalocrotonate. 2-Aminomuconate + H2O <=> gamma-Oxalocrotonate + Ammonia (R03887, EC 3.5.99.5). Catalysed by 2-aminomuconate deaminase: ISN74_04650.
  5-Hydroxykynurenamine => 4,6-Dihydroxyquinoline. 5-Hydroxykynurenamine + H2O + Oxygen <=> 4,6-Dihydroxyquinoline + Ammonia + Hydrogen peroxide + H2O (R04908, EC 1.4.3.4). Catalysed by monoamine oxidase: ISN74_03525, ISN74_17030.
  Serotonin => 5-Hydroxyindoleacetaldehyde. Serotonin + H2O + Oxygen <=> 5-Hydroxyindoleacetaldehyde + Ammonia + Hydrogen peroxide (R02908, EC 1.4.3.4). Catalysed by monoamine oxidase: ISN74_03525, ISN74_17030.
  Tryptamine => Indole-3-acetaldehyde. Tryptamine + H2O + Oxygen <=> Indole-3-acetaldehyde + Ammonia + Hydrogen peroxide (R02173, EC 1.4.3.4). Catalysed by monoamine oxidase: ISN74_03525, ISN74_17030.
